L-histidine biosynthesis in Clostridium tepidiprofundi DSM 19306

Class: Amino-acid biosynthesis. Proteins placed by automatic annotation (unreviewed entries).

Sub-pathway: L-histidine from 5-phospho-alpha-D-ribose 1-diphosphate
Step 7 of 9: histidinol-phosphate transaminase (EC 2.6.1.9). Genes: hisC2 (CLTEP_05690, A0A151B6G6)
  L-histidinol phosphate + 2-oxoglutarate = 3-(imidazol-4-yl)-2-oxopropyl phosphate + L-glutamate [RHEA:23744]
